Pyrimidine salvage in Beijerinckia indica sub indica ATCC 9039

Genome GCF_000019845.1 (Alphaproteobacteria); 3 of 11 orthologous groups present.

- Cdd, Cytidine deaminase (COG0295; EC 3.5.4.5): BIND_RS15695 (WP_012386008.1, 138 aa)
  (1) cytidine + H2O + H(+) = uridine + NH4(+). (2) 2'-deoxycytidine + H2O + H(+) = 2'-deoxyuridine + NH4(+)
- Udk, Uridine kinase (COG0572; EC 2.7.1.48): BIND_RS07945 (WP_148210587.1, 225 aa)
  (1) uridine + ATP = UMP + ADP + H(+). (2) cytidine + ATP = CMP + ADP + H(+)
- NrdA, Ribonucleotide reductase alpha subunit (COG0209; EC 1.17.4.1): BIND_RS09895 (WP_012384934.1, 1236 aa)
  a 2'-deoxyribonucleoside 5'-diphosphate + [thioredoxin]-disulfide + H2O = a ribonucleoside 5'-diphosphate + [thioredoxin]-dithiol
Not found in this genome: SsnA (COG0402), Upp (COG0035), PyrR (COG2065), DeoA (COG0213), NrdB (COG0208), Tdk (COG1435), Udp (COG2820), URH1 (COG1957)
